L-serine biosynthesis in Pseudochryseolinea flava

Class: Amino-acid biosynthesis. Proteins placed by automatic annotation (unreviewed entries).

Sub-pathway: L-serine from 3-phospho-D-glycerate
Step 1 of 3: phosphoglycerate dehydrogenase (EC 1.1.1.95); 2-oxoglutarate reductase (EC 1.1.1.399). Genes: DQQ10_18100 (A0A364Y0R6)
  (2R)-3-phosphoglycerate + NAD(+) = 3-phosphooxypyruvate + NADH + H(+) [RHEA:12641]
  (R)-2-hydroxyglutarate + NAD(+) = 2-oxoglutarate + NADH + H(+) [RHEA:49612]
Step 2 of 3: phosphoserine transaminase (EC 2.6.1.52). Genes: DQQ10_18105 (A0A364XYY9)
  O-phospho-L-serine + 2-oxoglutarate = 3-phosphooxypyruvate + L-glutamate [RHEA:14329]
  4-(phosphooxy)-L-threonine + 2-oxoglutarate = (R)-3-hydroxy-2-oxo-4-phosphooxybutanoate + L-glutamate [RHEA:16573]
